7,8-dihydroneopterin triphosphate biosynthesis in Morchella conica CCBAS932

Class: Cofactor biosynthesis. Proteins placed by automatic annotation (unreviewed entries).

Other members. Genes: P167DRAFT_484568 (A0A3N4KV34), P167DRAFT_457083 (A0A3N4L394)
